Galactose metabolism in Streptacidiphilus jiangxiensis

Class: Carbohydrate metabolism. Proteins placed by automatic annotation (unreviewed entries).

Member: UDP-glucose--hexose-1-phosphate uridylyltransferase (EC 2.7.7.12). Genes: SAMN05414137_101202 (A0A1H7FD98)
  alpha-D-galactose 1-phosphate + UDP-alpha-D-glucose = alpha-D-glucose 1-phosphate + UDP-alpha-D-galactose [RHEA:13989]
Member: UDP-glucose 4-epimerase (EC 5.1.3.2). Genes: SAMN05414137_101137 (A0A1H7F927), SAMN05414137_101203 (A0A1H7FKW6), SAMN05414137_104361 (A0A1H7L738), SAMN05414137_122136 (A0A1H7X561)
  UDP-alpha-D-glucose = UDP-alpha-D-galactose [RHEA:22168]
